# Amino acid metabolism > shikimate group amino acid biosynthesis > tryptophan > tryptophan synthase heterodimer

Organism: Zea mays
Source: MapMan bin assignment (MapMan store resource 537)

Amino acid metabolism > shikimate group amino acid biosynthesis > tryptophan > tryptophan synthase heterodimer > subunit alpha (9):
LOC100170238 LOC100273163 LOC103640902 LOC103644181 LOC103644182 LOC103652427 LOC541855 LOC542117 Zm00001d028678

Amino acid metabolism > shikimate group amino acid biosynthesis > tryptophan > tryptophan synthase heterodimer > subunit beta (2):
LOC732803 LOC732842

Identifier: 4.5.3.5
Parent bin: Amino acid metabolism > shikimate group amino acid biosynthesis > tryptophan
Child terms with annotated genes: Amino acid metabolism > shikimate group amino acid biosynthesis > tryptophan > tryptophan synthase heterodimer > subunit alpha (9); Amino acid metabolism > shikimate group amino acid biosynthesis > tryptophan > tryptophan synthase heterodimer > subunit beta (2)
